PHAs Metabolism in Methylosarcina fibrata AML C10
Subsystem of EMBL GEMs Methylosarcina fibrata AML C10, a genome-scale metabolic model of Methylosarcina fibrata AML C10. It holds 10 reactions and 1 gene.
The model file names no subsystems; reactions are grouped by the subsystem or pathway that their identifiers have in BiGG, VMH, KEGG or MetaCyc, so a group may be only a fragment of its pathway.

1. 3 Hydroxyacyl ACPCoA Transacylase (3HAACOAT100)
   (R)-3-Hydroxydecanoyl-[acyl-carrier protein] + CoA <=> Acyl carrier protein + (R)-Hydroxydecanoyl-CoA  (cytosol)

2. 3 Hydroxyacyl ACPCoA Transacylase (3HAACOAT120)
   (R)-3-Hydroxydodecanoyl-[acyl-carrier protein] + CoA <=> Acyl carrier protein + (R)-3-Hydroxydodecanoyl-CoA  (cytosol)

3. 3 Hydroxyacyl ACPCoA Transacylase (3HAACOAT140)
   (R)-3-Hydroxytetradecanoyl-[acyl-carrier protein] + CoA <=> Acyl carrier protein + (R)-3-hydroxytetradecanoyl-coa  (cytosol)

4. 3 Hydroxyacyl ACPCoA Transacylase (3HAACOAT60)
   (R)-3-Hydroxyhexanoyl-[acyl-carrier protein] + CoA <=> Acyl carrier protein + (R)-Hydroxyhexanoyl-CoA  (cytosol)

5. 3 Hydroxyacyl ACPCoA Transacylase (3HAACOAT80)
   (R)-3-Hydroxyoctanoyl-[acyl-carrier protein] + CoA <=> Acyl carrier protein + (R)-Hydroxyoctanoyl-CoA  (cytosol)

6. 3R  3 Hydroxyacyl CoANADP oxidoreductase (RHACOAR80), EC 1.1.1.36
   3-Oxooctanoyl-CoA + H+ + NADPH <=> NADP+ + (R)-Hydroxyoctanoyl-CoA  (cytosol)
   Genes: WP_020563277.1

7. 3R  3 Hydroxyacyl CoANADP oxidoreductase (RHACOAR60), EC 1.1.1.36
   3-Oxohexanoyl-CoA + H+ + NADPH <=> NADP+ + (R)-Hydroxyhexanoyl-CoA  (cytosol)
   Genes: WP_020563277.1

8. 3R  3 Hydroxyacyl CoANADP oxidoreductase (RHACOAR140), EC 1.1.1.36
   3-Oxotetradecanoyl-CoA + H+ + NADPH <=> NADP+ + (R)-3-hydroxytetradecanoyl-coa  (cytosol)
   Genes: WP_020563277.1

9. R  Hydroxyacyl CoANADP oxidoreductase (RHACOAR120)
   3-Oxododecanoyl-CoA + H+ + NADPH <=> NADP+ + (R)-3-Hydroxydodecanoyl-CoA  (cytosol)
   Genes: WP_020563277.1

10. 3R  3 Hydroxyacyl CoANADP oxidoreductase (RHACOAR100), EC 1.1.1.36
   3-Oxodecanoyl-CoA + H+ + NADPH <=> NADP+ + (R)-Hydroxydecanoyl-CoA  (cytosol)
   Genes: WP_020563277.1